EMBL GEMs Demequina aestuarii NBRC 106260: Exchange and demand reactions
Organism: Demequina aestuarii NBRC 106260
114 reactions.

Boundary reactions, extracellular space, both ways: (S)-Propane-1,2-diol; D-Glucose; H2O; H+; L-Leucine; L-alanine-D-glutamate-meso-2,6-diaminoheptanedioate; 4-Hydroxy-L-threonine; Chloride; L-Arabinose; L Arabinitol; Acetaldehyde; Choline; Phosphate; R Acetoin; Ammonium; Adenine; L-Asparagine; D-Alanine; L-Glutamine; L-Serine; L-Arginine; Cys-Gly; Maltose; N-Acetyl-D-glucosamine(anhydrous)N-Acetylmuramic acid; D Arabinose; L-Lysine; Ornithine; Potassium; L-Proline; R R 2 3 Butanediol; Butyrate (n-C4:0); Benzoate; Calcium; Choline sulfate; Magnesium; Mn2+; Co2+; Zinc; Succinate; Formate; CO2; Cu2+; O2; L-Cystathionine; L-Glutamate; Cytidine; Deoxyadenosine; Decanoate (n-C10:0); 2-Dehydro-3-deoxy-D-gluconate; D-Lactate; D-Serine; Deoxyuridine; Formaldehyde; Fe2+; Folate; D-Fructose; Sn-Glycero-3-phosphoethanolamine; Glycerophosphoglycerol; Reduced glutathione; D-Glucuronate; Beta-1,3/1,4-glucan (Barley, n=6, Glc beta1->3,4 Glc); Beta-1,3/1,4-glucan (Barley, n=4, Glc beta1->3,4 Glc); Glycine betaine; Glycolate; Glycerol; Oxidized glutathione; Hydrogen peroxide; Guanine; Hydrogen sulfide; Protoheme; L-Histidine; 4-Hydroxyphenylacetate; Hypoxanthine; Hexanoate (n-C6:0); Indole 3 acetaldehyde; Myo-Inositol; Alpha L Arabinan; Lactose; L-Lactate; Laminaribiose; Laminarin (n=30 repeat units, beta -1,3 glc); Maltoheptaose; D-Mannose 1-phosphate; Mannotetraose; Melibiose; Molybdate; Nitrite; Uridine; Undecaprenyl diphosphate galactose-rhamnose-mannose-abequose-acetyl; Octanoate (n-C8:0); Putrescine; Pyridoxine; Sulfate; Raffinose; D-Ribose; Salmochelin-S4-Fe-III; Salmochelin-S4; D-Sorbitol; Sulfur; L-tartrate; Thiamin; Thymidine; Trehalose; Tetradecenoate (n-C14:1); Uracil; Xanthosine; Xylan (12 backbone units, 3 glcur side chain); Xylan (4 backbone units, 1 glcur side chain); Xylan (8 backbone units, 2 glcur side chain); Xylotriose; D-Xylose; Xylobiose.
Boundary reactions, cytosol, leaves the system: Bis-molybdopterin guanine dinucleotide; Siroheme.